Phospholipid metabolism in Fimbriimonas ginsengisoli Gsoil 348

Class: Lipid metabolism. Proteins placed by automatic annotation (unreviewed entries).

Member: acyl phosphate:glycerol-3-phosphate acyltransferase (EC 2.3.1.275). Genes: plsY (OP10G_3337, A0A068NVA7)
  an acyl phosphate + sn-glycerol 3-phosphate = a 1-acyl-sn-glycero-3-phosphate + phosphate [RHEA:34075]
Member: phosphate acyltransferase (EC 2.3.1.274). Genes: plsX (OP10G_1442, A0A068NPW5)
  a fatty acyl-[ACP] + phosphate = an acyl phosphate + holo-[ACP] [RHEA:42292]
